One subsystem of EMBL GEMs Algoriphagus resistens NH1, a genome-scale metabolic model of Algoriphagus resistens NH1: 3 reactions and 5 genes.
The model file names no subsystems; reactions are grouped by the subsystem or pathway that their identifiers have in BiGG, VMH, KEGG or MetaCyc, so a group may be only a fragment of its pathway.

- ATP + Bicarbonate + Pyruvate → ADP + H+ + Oxaloacetate + Phosphate in the cytosol. Pyruvate carboxylase (EC 6.4.1.1), encoded by WP_057939472.1.
- NAD+ + Dihydrolipoamide → H+ + NADH + Lipoamide in the cytosol. Pyruvate dehydrogenase (dihydrolipoamide dehydrogenase) reversible (EC 1.8.1.4), encoded by WP_057939552.1 or WP_057939640.1 or WP_057940402.1.
- 2-Oxoglutarate + H+ + Lipoamide ⇌ CO2 + S Succinyldihydrolipoamide in the cytosol. Oxoglutarate dehydrogenase (lipoamide) (EC 1.2.4.2), encoded by WP_057939638.1.

Genes: WP_057939638.1, WP_057939472.1, WP_057939552.1, WP_057939640.1, WP_057940402.1

Subsystem: TCA cycle